A KEGG organism pathway
Organism: Providencia lanzhouensis (Prokaryotes > Bacteria > Enterobacteria > Providencia)
Projected from a reference pathway through KEGG orthologs, so not all of it need apply to this organism.

Reaction sequence 1 (genes listed for only part of it)
1) Palmitoyl-CoA => trans-Hexadec-2-enoyl-CoA. Palmitoyl-CoA + FAD <=> trans-Hexadec-2-enoyl-CoA + FADH2 (R01279, EC 1.3.99.-). Catalysed by acyl-CoA dehydrogenase: fadE (ACIH2S_04635).
2) trans-Hexadec-2-enoyl-CoA <=> (S)-3-Hydroxyhexadecanoyl-CoA. (S)-3-Hydroxyhexadecanoyl-CoA <=> trans-Hexadec-2-enoyl-CoA + H2O (R04738, EC 4.2.1.17). Catalysed by enoyl-CoA hydratase: paaF (ACIH2S_00995); 3-hydroxyacyl-CoA dehydrogenase / enoyl-CoA hydratase / 3-hydroxybutyryl-CoA epimerase: fadJ (ACIH2S_12430); 3-hydroxyacyl-CoA dehydrogenase / enoyl-CoA hydratase / 3-hydroxybutyryl-CoA epimerase / enoyl-CoA isomerase: fadB (ACIH2S_02750).
3) (S)-3-Hydroxyhexadecanoyl-CoA <=> 3-Oxopalmitoyl-CoA. (S)-3-Hydroxyhexadecanoyl-CoA + NAD+ <=> 3-Oxopalmitoyl-CoA + NADH + H+ (R04737, EC 1.1.1.35). Catalysed by 3-hydroxyacyl-CoA dehydrogenase / enoyl-CoA hydratase / 3-hydroxybutyryl-CoA epimerase: fadJ; 3-hydroxyacyl-CoA dehydrogenase / enoyl-CoA hydratase / 3-hydroxybutyryl-CoA epimerase / enoyl-CoA isomerase: fadB.
4) 3-Oxopalmitoyl-CoA <=> Tetradecanoyl-CoA + Acetyl-CoA. Tetradecanoyl-CoA + Acetyl-CoA <=> CoA + 3-Oxopalmitoyl-CoA (R03991, EC 2.3.1.16). Catalysed by acetyl-CoA acyltransferase: fadA (ACIH2S_02745), fadI (ACIH2S_12435).
5) Tetradecanoyl-CoA => trans-Tetradec-2-enoyl-CoA. Tetradecanoyl-CoA + FAD <=> trans-Tetradec-2-enoyl-CoA + FADH2 (R03990, EC 1.3.99.-). Catalysed by acyl-CoA dehydrogenase: fadE.
6) trans-Tetradec-2-enoyl-CoA <=> (S)-3-Hydroxytetradecanoyl-CoA. (S)-3-Hydroxytetradecanoyl-CoA <=> trans-Tetradec-2-enoyl-CoA + H2O (R04740, EC 4.2.1.17). Catalysed by enoyl-CoA hydratase: paaF; 3-hydroxyacyl-CoA dehydrogenase / enoyl-CoA hydratase / 3-hydroxybutyryl-CoA epimerase: fadJ; 3-hydroxyacyl-CoA dehydrogenase / enoyl-CoA hydratase / 3-hydroxybutyryl-CoA epimerase / enoyl-CoA isomerase: fadB.
7) (S)-3-Hydroxytetradecanoyl-CoA <=> 3-Oxotetradecanoyl-CoA. (S)-3-Hydroxytetradecanoyl-CoA + NAD+ <=> 3-Oxotetradecanoyl-CoA + NADH (R04739, EC 1.1.1.35). Catalysed by 3-hydroxyacyl-CoA dehydrogenase / enoyl-CoA hydratase / 3-hydroxybutyryl-CoA epimerase: fadJ; 3-hydroxyacyl-CoA dehydrogenase / enoyl-CoA hydratase / 3-hydroxybutyryl-CoA epimerase / enoyl-CoA isomerase: fadB.
8) 3-Oxotetradecanoyl-CoA <=> Lauroyl-CoA + Acetyl-CoA. Lauroyl-CoA + Acetyl-CoA <=> CoA + 3-Oxotetradecanoyl-CoA (R03858, EC 2.3.1.16). Catalysed by acetyl-CoA acyltransferase: fadA, fadI.
9) Lauroyl-CoA => 2-trans-Dodecenoyl-CoA. Lauroyl-CoA + FAD <=> 2-trans-Dodecenoyl-CoA + FADH2 (R03857, EC 1.3.99.-). Catalysed by acyl-CoA dehydrogenase: fadE.
10) 2-trans-Dodecenoyl-CoA <=> (S)-3-Hydroxydodecanoyl-CoA. (S)-3-Hydroxydodecanoyl-CoA <=> 2-trans-Dodecenoyl-CoA + H2O (R04170, EC 4.2.1.17). Catalysed by enoyl-CoA hydratase: paaF; 3-hydroxyacyl-CoA dehydrogenase / enoyl-CoA hydratase / 3-hydroxybutyryl-CoA epimerase: fadJ; 3-hydroxyacyl-CoA dehydrogenase / enoyl-CoA hydratase / 3-hydroxybutyryl-CoA epimerase / enoyl-CoA isomerase: fadB.
11) (S)-3-Hydroxydodecanoyl-CoA <=> 3-Oxododecanoyl-CoA. (S)-3-Hydroxydodecanoyl-CoA + NAD+ <=> 3-Oxododecanoyl-CoA + NADH + H+ (R04741, EC 1.1.1.35). Catalysed by 3-hydroxyacyl-CoA dehydrogenase / enoyl-CoA hydratase / 3-hydroxybutyryl-CoA epimerase: fadJ; 3-hydroxyacyl-CoA dehydrogenase / enoyl-CoA hydratase / 3-hydroxybutyryl-CoA epimerase / enoyl-CoA isomerase: fadB.
12) 3-Oxododecanoyl-CoA <=> Decanoyl-CoA + Acetyl-CoA. Decanoyl-CoA + Acetyl-CoA <=> CoA + 3-Oxododecanoyl-CoA (R04742, EC 2.3.1.16). Catalysed by acetyl-CoA acyltransferase: fadA, fadI.
13) Decanoyl-CoA => trans-Dec-2-enoyl-CoA. Decanoyl-CoA + FAD <=> trans-Dec-2-enoyl-CoA + FADH2 (R04754, EC 1.3.99.-). Catalysed by acyl-CoA dehydrogenase: fadE.
14) trans-Dec-2-enoyl-CoA <=> (S)-Hydroxydecanoyl-CoA. (S)-Hydroxydecanoyl-CoA <=> trans-Dec-2-enoyl-CoA + H2O (R04744, EC 4.2.1.17). Catalysed by enoyl-CoA hydratase: paaF; 3-hydroxyacyl-CoA dehydrogenase / enoyl-CoA hydratase / 3-hydroxybutyryl-CoA epimerase: fadJ; 3-hydroxyacyl-CoA dehydrogenase / enoyl-CoA hydratase / 3-hydroxybutyryl-CoA epimerase / enoyl-CoA isomerase: fadB.
15) (S)-Hydroxydecanoyl-CoA <=> 3-Oxodecanoyl-CoA. Reaction R04743. No gene is listed for this step.
16) 3-Oxodecanoyl-CoA <=> Octanoyl-CoA + Acetyl-CoA. Octanoyl-CoA + Acetyl-CoA <=> CoA + 3-Oxodecanoyl-CoA (R03778, EC 2.3.1.16). Catalysed by acetyl-CoA acyltransferase: fadA, fadI.
17) Octanoyl-CoA => trans-Oct-2-enoyl-CoA. Octanoyl-CoA + FAD <=> trans-Oct-2-enoyl-CoA + FADH2 (R03777, EC 1.3.99.-). Catalysed by acyl-CoA dehydrogenase: fadE.
18) trans-Oct-2-enoyl-CoA <=> (S)-3-Hydroxyoctanoyl-CoA. (S)-3-Hydroxyoctanoyl-CoA <=> trans-Oct-2-enoyl-CoA + H2O (R04746, EC 4.2.1.17). Catalysed by enoyl-CoA hydratase: paaF; 3-hydroxyacyl-CoA dehydrogenase / enoyl-CoA hydratase / 3-hydroxybutyryl-CoA epimerase: fadJ; 3-hydroxyacyl-CoA dehydrogenase / enoyl-CoA hydratase / 3-hydroxybutyryl-CoA epimerase / enoyl-CoA isomerase: fadB.
19) (S)-3-Hydroxyoctanoyl-CoA <=> 3-Oxooctanoyl-CoA. (S)-3-Hydroxyoctanoyl-CoA + NAD+ <=> 3-Oxooctanoyl-CoA + NADH + H+ (R04745, EC 1.1.1.35). Catalysed by 3-hydroxyacyl-CoA dehydrogenase / enoyl-CoA hydratase / 3-hydroxybutyryl-CoA epimerase: fadJ; 3-hydroxyacyl-CoA dehydrogenase / enoyl-CoA hydratase / 3-hydroxybutyryl-CoA epimerase / enoyl-CoA isomerase: fadB.
20) 3-Oxooctanoyl-CoA <=> Hexanoyl-CoA + Acetyl-CoA. Hexanoyl-CoA + Acetyl-CoA <=> CoA + 3-Oxooctanoyl-CoA (R04747, EC 2.3.1.16). Catalysed by acetyl-CoA acyltransferase: fadA, fadI.
21) Hexanoyl-CoA => trans-Hex-2-enoyl-CoA. Hexanoyl-CoA + FAD <=> trans-Hex-2-enoyl-CoA + FADH2 (R04751, EC 1.3.99.-). Catalysed by acyl-CoA dehydrogenase: fadE.
22) trans-Hex-2-enoyl-CoA <=> (S)-Hydroxyhexanoyl-CoA. (S)-Hydroxyhexanoyl-CoA <=> trans-Hex-2-enoyl-CoA + H2O (R04749, EC 4.2.1.17). Catalysed by enoyl-CoA hydratase: paaF; 3-hydroxyacyl-CoA dehydrogenase / enoyl-CoA hydratase / 3-hydroxybutyryl-CoA epimerase: fadJ; 3-hydroxyacyl-CoA dehydrogenase / enoyl-CoA hydratase / 3-hydroxybutyryl-CoA epimerase / enoyl-CoA isomerase: fadB.
23) (S)-Hydroxyhexanoyl-CoA <=> 3-Oxohexanoyl-CoA. (S)-Hydroxyhexanoyl-CoA + NAD+ <=> 3-Oxohexanoyl-CoA + NADH + H+ (R04748, EC 1.1.1.35). Catalysed by 3-hydroxyacyl-CoA dehydrogenase / enoyl-CoA hydratase / 3-hydroxybutyryl-CoA epimerase: fadJ; 3-hydroxyacyl-CoA dehydrogenase / enoyl-CoA hydratase / 3-hydroxybutyryl-CoA epimerase / enoyl-CoA isomerase: fadB.
24) 3-Oxohexanoyl-CoA <=> Butanoyl-CoA + Acetyl-CoA. Acetyl-CoA + Butanoyl-CoA <=> CoA + 3-Oxohexanoyl-CoA (R01177, EC 2.3.1.16). Catalysed by acetyl-CoA acyltransferase: fadA, fadI.
25) Butanoyl-CoA => Crotonoyl-CoA. Butanoyl-CoA + FAD <=> FADH2 + Crotonoyl-CoA (R01175, EC 1.3.99.-). Catalysed by acyl-CoA dehydrogenase: fadE.
26) Crotonoyl-CoA <=> (S)-3-Hydroxybutanoyl-CoA. (S)-3-Hydroxybutanoyl-CoA <=> Crotonoyl-CoA + H2O (R03026, EC 4.2.1.17). Catalysed by enoyl-CoA hydratase: paaF; 3-hydroxyacyl-CoA dehydrogenase / enoyl-CoA hydratase / 3-hydroxybutyryl-CoA epimerase: fadJ; 3-hydroxyacyl-CoA dehydrogenase / enoyl-CoA hydratase / 3-hydroxybutyryl-CoA epimerase / enoyl-CoA isomerase: fadB.
27) (S)-3-Hydroxybutanoyl-CoA <=> Acetoacetyl-CoA. (S)-3-Hydroxybutanoyl-CoA + NAD+ <=> Acetoacetyl-CoA + NADH + H+ (R01975, EC 1.1.1.35). Catalysed by 3-hydroxyacyl-CoA dehydrogenase / enoyl-CoA hydratase / 3-hydroxybutyryl-CoA epimerase: fadJ; 3-hydroxyacyl-CoA dehydrogenase / enoyl-CoA hydratase / 3-hydroxybutyryl-CoA epimerase / enoyl-CoA isomerase: fadB.
28) Acetoacetyl-CoA <=> Acetyl-CoA. 2 Acetyl-CoA <=> CoA + Acetoacetyl-CoA (R00238, EC 2.3.1.16). Catalysed by acetyl-CoA acyltransferase: fadA, fadI.

Further reactions
  Hexadecanoic acid <=> Palmitoyl-CoA. ATP + Hexadecanoic acid + CoA <=> AMP + Palmitoyl-CoA + Diphosphate (R01280, EC 6.2.1.3). Catalysed by long-chain-fatty-acid---CoA ligase: fadD (ACIH2S_09025), ACIH2S_14140.
  (S)-3-Hydroxybutanoyl-CoA <=> (R)-3-Hydroxybutanoyl-CoA (R03276, EC 5.1.2.3). Catalysed by 3-hydroxyacyl-CoA dehydrogenase / enoyl-CoA hydratase / 3-hydroxybutyryl-CoA epimerase: fadJ; 3-hydroxyacyl-CoA dehydrogenase / enoyl-CoA hydratase / 3-hydroxybutyryl-CoA epimerase / enoyl-CoA isomerase: fadB.
  Acyl-carrier protein + Long-chain fatty acid <=> Long-chain acyl-[acyl-carrier protein]. ATP + Long-chain fatty acid + Acyl-carrier protein <=> AMP + Diphosphate + Long-chain acyl-[acyl-carrier protein] (R01406, EC 6.2.1.20). Catalysed by acyl-[acyl-carrier-protein]-phospholipid O-acyltransferase / long-chain-fatty-acid--[acyl-carrier-protein] ligase: aas (ACIH2S_04745).
  cis,cis-3,6-Dodecadienoyl-CoA <=> trans,cis-Lauro-2,6-dienoyl-CoA (R04756, EC 5.3.3.8). Catalysed by 3-hydroxyacyl-CoA dehydrogenase / enoyl-CoA hydratase / 3-hydroxybutyryl-CoA epimerase / enoyl-CoA isomerase: fadB.
  Primary alcohol <=> Aldehyde. Primary alcohol + NAD+ <=> Aldehyde + NADH + H+ (R00623, EC 1.1.1.1). Catalysed by acetaldehyde dehydrogenase / alcohol dehydrogenase: adhE (ACIH2S_10005).

This pathway is Fatty acid degradation - Providencia lanzhouensis.
KEGG pathway plaz00071
Class: Metabolism > Lipid metabolism

Modules complete in this genome
  beta-Oxidation, acyl-CoA synthesis (M00086)
  beta-Oxidation (M00087)
